One subsystem of AGORA2 Veillonella atypica ACS 134 V Col7a, a genome-scale metabolic model of Veillonella atypica ACS 134 V Col7a, version 2.01: 14 reactions and 12 genes.

- Citrate <=> cis-Aconitate + H2O in the cytosol. aconitase (half-reaction A, Citrate hydro-lyase) (EC 4.2.1.3), no gene assigned. MetaNetX MNXR443.
- cis-Aconitate + H2O <=> Isocitrate in the cytosol. aconitase (half-reaction B, Isocitrate hydro-lyase) (EC 4.2.1.3), no gene assigned. MetaNetX MNXR30609.
- Isocitrate + NAD+ => 2-Oxoglutarate + CO2 + NADH in the cytosol. isocitrate dehydrogenase NAD irreversible, no gene assigned.
- Isocitrate + NADP+ <=> 2-Oxoglutarate + CO2 + NADPH in the cytosol. isocitrate dehydrogenase (NADP) (EC 1.1.1.42), no gene assigned.
- CO2 + Reduced ferredoxin + Succinyl-CoA <=> 2-Oxoglutarate + CoA + Oxidized ferredoxin + H+ in the cytosol. 2-oxoglutarate synthase (rev) (EC 1.2.7.3), encoded by 866778.4.1696_15.peg or 866778.4.1697_14.peg. MetaNetX MNXR84838.
- Citrate => Acetate + Oxaloacetate in the cytosol. Citrate Lyase (EC 4.1.3.6), encoded by HMPREF9684_RS00800 or HMPREF9684_RS00795 or HMPREF9684_RS00805. Rhea 10763; KEGG R00362; MetaNetX MNXR96731.
- L-malate + NAD+ <=> H+ + NADH + Oxaloacetate in the cytosol. Malate Dehydrogenase (EC 1.1.1.299, 1.1.1.37), encoded by 866778.4.409_38.peg. Rhea 21435; KEGG R00342; MetaNetX MNXR101439.
- ITP(3-) + Oxaloacetate => CO2 + IDP(3-) + Phosphoenolpyruvate in the cytosol. ITP oxaloacetate carboxy lyase adding ITP phosphoenolpyruvate forming, irreversible, encoded by WP_005379392.1 or HMPREF9684_RS00965.
- ATP + Oxaloacetate => ADP + CO2 + Phosphoenolpyruvate in the cytosol. phosphoenolpyruvate carboxykinase (EC 4.1.1.49), encoded by 866778.4.1588_20.peg.
- FADH2 + Ubiquinone-8 <=> FAD + Ubiquinol-8 in the cytosol. succinate dehyrdogenase (EC 1.3.99.1), encoded by HMPREF9684_RS07035 and HMPREF9684_RS07040. MetaNetX MNXR84240.
- Fumarate + Ubiquinol-8 => Ubiquinone-8 + Succinate in the cytosol. fumarate reductase (EC 1.3.99.1), no gene assigned.
- FAD + Succinate <=> FADH2 + Fumarate in the cytosol. succinate dehydrogenase (EC 1.3.5.2), encoded by unknown gene and HMPREF9684_RS07035 and HMPREF9684_RS07040. MetaNetX MNXR82874.
- Fumarate + H2O <=> L-malate in the cytosol. Fumarase (EC 4.2.1.2), encoded by 866778.4.361_36.peg. Rhea 12463; KEGG R01082; MetaNetX MNXR99705.
- ATP + CoA + Succinate <=> ADP + phosphate + Succinyl-CoA in the cytosol. succinyl-CoA synthetase (ADP-forming) (EC 6.2.1.5), no gene assigned. MetaNetX MNXR4958.

Subsystem: Citric acid cycle